A KEGG organism pathway
Organism: Carboxydothermus hydrogenoformans (Prokaryotes > Bacteria > Clostridia > Carboxydothermus)
Projected from a reference pathway through KEGG orthologs, so not all of it need apply to this organism.

## Reaction sequence 1
1. Tetrahydrofolate <=> 5,10-Methylenetetrahydrofolate. 5,10-Methylenetetrahydrofolate + Glycine + H2O <=> Tetrahydrofolate + L-Serine (R00945, EC 2.1.2.1). Catalysed by glycine hydroxymethyltransferase: glyA (CHY_2557).
2. 5,10-Methylenetetrahydrofolate <=> 5,10-Methenyltetrahydrofolate. 5,10-Methylenetetrahydrofolate + NADP+ <=> 5,10-Methenyltetrahydrofolate + NADPH (R01220, EC 1.5.1.5). Catalysed by methylenetetrahydrofolate dehydrogenase (NADP+) / methenyltetrahydrofolate cyclohydrolase: folD (CHY_1878).
3. 5,10-Methenyltetrahydrofolate <=> 10-Formyltetrahydrofolate. 5,10-Methenyltetrahydrofolate + H2O <=> 10-Formyltetrahydrofolate + H+ (R01655, EC 3.5.4.9). Catalysed by methylenetetrahydrofolate dehydrogenase (NADP+) / methenyltetrahydrofolate cyclohydrolase: folD; methenyltetrahydrofolate cyclohydrolase: fchA1 (CHY_0696), fchA2 (CHY_1879).
4. 10-Formyltetrahydrofolate <=> Tetrahydrofolate. Tetrahydrofolate + Formate + ATP <=> ADP + Orthophosphate + 10-Formyltetrahydrofolate (R00943, EC 6.3.4.3). Catalysed by formate--tetrahydrofolate ligase: fhs (CHY_2385).

## Reaction sequence 2 (genes listed for only part of it)
1. L-Methionine => S-Adenosyl-L-methionine. Orthophosphate + Diphosphate + S-Adenosyl-L-methionine <=> ATP + L-Methionine + H2O (R00177, EC 2.5.1.6). Catalysed by S-adenosylmethionine synthetase: metK (CHY_0138).
2. S-Adenosyl-L-methionine => S-Adenosyl-L-homocysteine. Reaction R04858. No gene is listed for this step.
3. S-Adenosyl-L-homocysteine => L-Homocysteine. S-Adenosyl-L-homocysteine + H2O <=> Adenosine + L-Homocysteine (R00192, EC 3.13.2.1). Catalysed by adenosylhomocysteinase: ahcY (CHY_1440).
4. L-Serine + L-Homocysteine => L-Cystathionine. Reaction R01290. No gene is listed for this step.

## Further reactions
* Tetrahydrofolate <=> 5,10-Methylenetetrahydrofolate. [Protein]-S8-aminomethyldihydrolipoyllysine + Tetrahydrofolate <=> Dihydrolipoylprotein + 5,10-Methylenetetrahydrofolate + Ammonia (R04125, EC 2.1.2.10). Catalysed by glycine cleavage system T protein (aminomethyltransferase): gcvT (CHY_0489).
* 5,10-Methylenetetrahydrofolate <=> Tetrahydrofolate. 5,10-Methylenetetrahydrofolate + dUMP + NADPH + H+ <=> Tetrahydrofolate + dTMP + NADP+ (R06613, EC 2.1.1.148). Catalysed by thymidylate synthase (FAD): thyX (CHY_2336).
* 5,10-Methylenetetrahydrofolate => 5-Methyltetrahydrofolate. 5-Methyltetrahydrofolate + NAD+ <=> 5,10-Methylenetetrahydrofolate + NADH + H+ (R07168, EC 1.5.1.54). Catalysed by methylenetetrahydrofolate reductase (NADH): CHY_1233.
* 5,10-Methenyltetrahydrofolate => Folinic acid. Folinic acid <=> 5,10-Methenyltetrahydrofolate + H2O (R02300, EC 2.1.2.10). Catalysed by glycine cleavage system T protein (aminomethyltransferase): gcvT.
* Folinic acid => 5,10-Methenyltetrahydrofolate. ATP + Folinic acid + H+ <=> ADP + Orthophosphate + 5,10-Methenyltetrahydrofolate (R02301, EC 6.3.3.2). Catalysed by glutamate formiminotransferase / 5-formyltetrahydrofolate cyclo-ligase: ftcD (CHY_0695); 5-formyltetrahydrofolate cyclo-ligase: CHY_0730.
* 5-Formiminotetrahydrofolate <=> Tetrahydrofolate. 5-Formiminotetrahydrofolate + L-Glutamate <=> Tetrahydrofolate + N-Formimino-L-glutamate (R02287, EC 2.1.2.5). Catalysed by glutamate formiminotransferase / 5-formyltetrahydrofolate cyclo-ligase: ftcD.
* 5,10-Methenyltetrahydrofolate => Tetrahydrofolate. 5'-Phosphoribosylglycinamide + 5,10-Methenyltetrahydrofolate + H2O <=> 5'-Phosphoribosyl-N-formylglycinamide + Tetrahydrofolate (R04326, EC 2.1.2.2). Catalysed by phosphoribosylglycinamide formyltransferase 1: purN (CHY_1077).
* Folinic acid => Tetrahydrofolate. Folinic acid + L-Glutamate <=> Tetrahydrofolate + N-Formyl-L-glutamate (R03189, EC 2.1.2.5). Catalysed by glutamate formiminotransferase / 5-formyltetrahydrofolate cyclo-ligase: ftcD.
* 10-Formyltetrahydrofolate <=> Tetrahydrofolate. 10-Formyltetrahydrofolate + 5'-Phosphoribosylglycinamide <=> Tetrahydrofolate + 5'-Phosphoribosyl-N-formylglycinamide (R04325, EC 2.1.2.2). Catalysed by phosphoribosylglycinamide formyltransferase 1: purN.
* 10-Formyltetrahydrofolate <=> Tetrahydrofolate. 10-Formyltetrahydrofolate + 1-(5'-Phosphoribosyl)-5-amino-4-imidazolecarboxamide <=> Tetrahydrofolate + 1-(5'-Phosphoribosyl)-5-formamido-4-imidazolecarboxamide (R04560, EC 2.1.2.3). Catalysed by phosphoribosylaminoimidazolecarboxamide formyltransferase / IMP cyclohydrolase: purH (CHY_1078).

## Other genes on the map
* gcvPA (CHY_0491): glycine dehydrogenase (decarboxylating), subunit 1 [K00282; EC 1.4.4.2]
* gcvPB (CHY_0492): glycine dehydrogenase (decarboxylating), subunit 2 [K00283; EC 1.4.4.2]
* lpdA (CHY_0713): alpha keto acid dehydrogenase complex, E3 component, lipoamide dehydrogenase [K00382; EC 1.8.1.4]
* gcvH (CHY_0490): glycine cleavage system H protein [K02437]

## Compounds on the reference map, across all species
Tetrahydrofolate; 5,10-Methylenetetrahydrofolate; 10-Formyltetrahydrofolate; Dihydrofolate; 5-Methyltetrahydrofolate; 5,10-Methenyltetrahydrofolate; Folate; 5-Formiminotetrahydrofolate; Folinic acid

This pathway is One carbon pool by folate - Carboxydothermus hydrogenoformans.
KEGG pathway chy00670
Class: Metabolism > Metabolism of cofactors and vitamins

## Modules complete in this genome
* C1-unit interconversion, prokaryotes (M00140)
* Glycine cleavage system (M00621)

## Related pathways
* Folate biosynthesis
